Organism: Tarenaya hassleriana
Source: MapMan bin assignment (PLAZA 5.0)

Genes assigned to this bin (12):
THA.LOC104799462, THA.LOC104799465, THA.LOC104799524, THA.LOC104800646, THA.LOC104806577, THA.LOC104810811, THA.LOC104810816, THA.LOC104814858, THA.LOC104814861, THA.LOC104823425, THA.LOC104826343, THA.LOC104826395

MapMan bin: Chromatin organisation > chromatin structure > DNA wrapping > histone (H2B)
Identifier: 12.1.1.2
Parent bin: Chromatin organisation > chromatin structure > DNA wrapping
